One subsystem of KBase model GCF_000006175.1, a genome-scale metabolic model of Methanococcus voltae A3: 13 reactions and 3 genes.
The model file names no subsystems; reactions are grouped by the subsystem or pathway that their identifiers have in BiGG, VMH, KEGG or MetaCyc, so a group may be only a fragment of its pathway.

- 2-Oxoglutarate + L-Tyrosine ⇌ L-Glutamate + p-hydroxyphenylpyruvate in the cytosol. L-Tyrosine:2-oxoglutarate aminotransferase (EC 2.6.1.1, 2.6.1.5, 2.6.1.57), encoded by (MVOL_RS04790 and MVOL_RS03765) or MVOL_RS01085. KEGG R00734.
- S-Adenosyl-L-methionine + 2-Octaprenyl-6-methoxy-1,4-benzoquinone → S-Adenosyl-homocysteine + H+ + 2-Octaprenyl-3-methyl-6-methoxy-1,4-benzoquinone in the cytosol. rxn03397_c0 (EC 2.1.1.201), no gene assigned. KEGG R04990.
- NADPH + O2 + H+ + 2-Octaprenyl-3-methyl-6-methoxy-1,4-benzoquinone → H2O + NADP + 2-Octaprenyl-3-methyl-5-hydroxy-6-methoxy-1,4-benzoquinone in the cytosol. 2-Octaprenyl-3-methyl-6-methoxy-1,4-benzoquinone ,NADPH2:oxygen oxidoreductase (EC 1.14.13.-), no gene assigned. KEGG R06146.
- S-Adenosyl-L-methionine + 2-Octaprenyl-3-methyl-5-hydroxy-6-methoxy-1,4-benzoquinone → S-Adenosyl-homocysteine + H+ + Ubiquinone-8 in the cytosol. 3-demethylubiquinone-9 3-o-methyltransferase (EC 2.1.1.64), no gene assigned. KEGG R05614.
- Chorismate → Pyruvate + 4-Hydroxybenzoate in the cytosol. chorismate pyruvate-lyase (4-hydroxybenzoate-forming) (EC 4.1.3.40), no gene assigned. KEGG R01302.
- 4-Hydroxybenzoate + Farnesylfarnesylgeraniol → PPi + H+ + 3-Octaprenyl-4-hydroxybenzoate in the cytosol. all-trans-octaprenyl-diphosphate:4-hydroxybenzoate 3-octaprenyltransferase (EC 2.5.1.-, 2.5.1.39), no gene assigned. KEGG R05615.
- H+ + 3-Octaprenyl-4-hydroxybenzoate → CO2 + 2-Octaprenylphenol in the cytosol. 3-octaprenyl-4-hydroxybenzoate carboxy-lyase (EC 4.1.1.-), no gene assigned. KEGG R04986.
- NADPH + O2 + H+ + 2-Octaprenylphenol → H2O + NADP + 2-Octaprenyl-6-hydroxyphenol in the cytosol. rxn03394 (EC 1.14.13.-), no gene assigned. KEGG R04987.
- S-Adenosyl-L-methionine + 2-Octaprenyl-6-hydroxyphenol → S-Adenosyl-homocysteine + H+ + 2-Octaprenyl-6-methoxyphenol in the cytosol. S-adenosyl-L-methionine:3-(all-trans-octaprenyl)benzene-1,2-diol 2-O-methyltransferase (EC 2.1.1.222), no gene assigned. KEGG R04988.
- Chorismate → Isochorismate in the cytosol. Chorismate hydroxymutase (EC 5.4.4.2, 5.4.99.6), no gene assigned. KEGG R01717.
- SHCHC → H2O + Succinylbenzoate in the cytosol. (1R,6R)-6-hydroxy-2-succinylcyclohexa-2,4-diene-1-carboxylate hydrolyase (2-succinylbenzoate-forming) (EC 4.2.1.113), no gene assigned. KEGG R04031.
- ATP + CoA + Succinylbenzoate → PPi + AMP + H+ + Succinylbenzoyl-CoA in the cytosol. O-Succinylbenzoate:CoA ligase (AMP-forming) (EC 6.2.1.26), no gene assigned. KEGG R04030.
- Succinylbenzoyl-CoA → CoA + 1-4-Dihydroxy-2-naphthoate in the cytosol. O-Succinylbenzoyl-CoA 1,4-dihydroxy-2-naphthoate-lyase (EC 4.1.3.36), no gene assigned. KEGG R04150.

Subsystem: Ubiquinone and other terpenoid-quinone biosynthesis